seleno-amino acid biosynthesis (plants)

Organism: Zea mays CML333
Source: MaizeGDB_E2P2_CML333 E2P2 pathway table (computationally predicted pathway/genome database)

Reactions in order:
1. L-serine + acetyl-CoA => O-acetyl-L-serine + coenzyme A (EC 2.3.1.30; SERINE-O-ACETTRAN-RXN)
   enzyme: serine O-acetyltransferase, encoded by Zm00026ab002810, Zm00026ab008230, Zm00026ab201330, Zm00026ab296280, Zm00026ab364970
2. O-acetyl-L-serine + hydrogen selenide => L-selenocysteine + acetate + H+ (EC 2.5.1.47; RXN-12726)
   enzyme: cysteine synthase, encoded by Zm00026ab008870, Zm00026ab032240, Zm00026ab040670, Zm00026ab083390, Zm00026ab089040, Zm00026ab127570, Zm00026ab150790, Zm00026ab337380, Zm00026ab379860, Zm00026ab379960, Zm00026ab379970
3. L-selenocysteine + O-phospho-L-homoserine => phosphate + L-selenocystathionine (EC 2.5.1; RXN-12728)
   no enzyme is linked to this step in the database
4. L-selenocystathionine + H2O => seleno-L-homocysteine + pyruvate + ammonium (EC 4.4.1.13; RXN-12729)
   no enzyme is linked to this step in the database
5. seleno-L-homocysteine + 5-methyltetrahydropteroyl tri-L-glutamate => L-selenomethionine + tetrahydropteroyl tri-L-glutamate (EC 2.1.1.14; RXN-12730)
   enzyme: 5-methyltetrahydropteroyltriglutamate--homocysteine S-methyltransferase, encoded by Zm00026ab032150, Zm00026ab052930, Zm00026ab220660

Genes (19): Zm00026ab002810, Zm00026ab008230, Zm00026ab201330, Zm00026ab296280, Zm00026ab364970, Zm00026ab008870, Zm00026ab032240, Zm00026ab040670, Zm00026ab083390, Zm00026ab089040, Zm00026ab127570, Zm00026ab150790, Zm00026ab337380, Zm00026ab379860, Zm00026ab379960, Zm00026ab379970, Zm00026ab032150, Zm00026ab052930, Zm00026ab220660

Identifier: PWY-6936
Synonyms: Se-amino acid biosynthesis; L-selenocysteine and L-selenomethionine biosynthesis
Pathway class: Other Amino Acid Biosynthesis
Evidence in the reference record: computational

Summary (from the reference record of this pathway):
General Background Selenium is an essential micronutrient for animals and humans but has not yet been proven to be an essential micronutrient for land plants [PMID 11683552, 16307305]. There is evidence, however, of Chlamydomonas proteins that contains a selenocysteine residue suggesting that algal species might also require Se0 [PMID 17105189, 12110581]. The health requirement of Se0 for humans and animals can be met by crops and forage plants that contain selenocompounds. Helianthus annuus among the oilseed crops was shown to be a good source for this micronutrient [PMID 15012198]. In addition, there is evidence that certain seleno-compounds, including selenomethionine, have anti-carcinogenic properties [PMID 14748935]. Despite its importance as a micronutrient, higher concentrations of Se0 are toxic to humans, other animals, and plants largely because transporters and enzymes involved in sulfur and sulfo-compound metabolism can often erroneously substitute Se0 for sulfur and can misincorporate seleno-amino acids into proteins [PMID 21913064, 12753978, 16661781]. In general, plants take up both selenate and selenite from soil. A series of reduction steps converts selenate to selenide / hydrogen selenide and this is assimilated into the seleno-amino acids selenocysteine and selenomethionine [PMID 19309459]. In Se accumulator plants, these seleno-amino acids may be modified to create organic seleno-compounds for storage. Seasonal weeds like Silene gallica and Avena sterilis ludoviciana along with perennial weeds like Cirsium arvense employ this strategy and accumulate high amounts of Se0 [PMID 19800657]. Se accumulation can help to protect plants against attacks by prairie dogs, insects, and fungi (see refs in [PMID 21628258]). Other plants, like Arabidopsis thaliana col generate seleno-compounds as well, but rather than storing them, they transform them into less toxic volatile compounds such as dimethyl selenide (DMSe) that can then be released from the plants [PMID 10759525]. This process is also called phytovolatilization [PMID 19656903]. While these strategies directly benefit the plants that employ them, they can also be put to use for the phytoremediation of seleniferous soils that contain dangerously high amounts of Se0. Numerous insights into endogenous seleno-compound metabolism in plants have been gained through efforts to engineer plants that show improved selenium phytoremediation abilities [PMID 15005814, 19800657, 19893365, 17445958, 10759525]. About this pathway Selenocysteine formation likely parallels the cysteine biosynthetic pathway in plants, and may use many of the same enzymes.The first step in cysteine biosynthesis involes a serine acetyltransferase (SAT). While there is definite evidence of enzymes capable of producing O-acetyl-L-serine in Arabidopsis and many other plant species, these enzymes have not yet been explicitly linked to selenium metabolism in planta. In fact, when SAT activity is compared across different Astragalus species that accumulate vastly different levels of selenium, no correlation is detected [PMID 15941393]. Selenocysteine formation is likely to be catalyzed by O-acetyl-L-serine (thiol) lyase (OAS-TL) enzymes and selenocysteine production in the presence of O-acteyl-serine has been measured in a number of plants including including Pisum sativum (pea), clover, and several Astralagus species. This activity could be competitively inhibited by sulfur, and conversely, cysteine biosynthesis could be competetively inhibited by selenium, arguing that these reactions are catalyzed by the same enzymes. Direct evidence for OAS-TL-based production of selenocysteine has only been demonstrated in the bacteria Paracoccus denitrificans to date [PMID 14692], but it is likely that plant OAS-TLs catalyze this reaction, too. L-selenocystathionine production probably depends on the activity of the cystathionine synthase enzymes that play a comparable role in sulfate metabolism. Over-expression of an Arabidopsis CGS1 enzyme in Brassica juncea appears to increase flux through this pathway and leads to higher levels of volatile selenium compound production [PMID 14618405]. Evidence for activity of the next enzyme in the pathway, β-(seleno)cystathionine lyase can be detected in plant extracts from several species including selenium non-accumulators, such as spinach (see L-cystathione β-lyase / β L-selenocystathionase ), pea and Se accumulators, such as Astragalus bisulcatus. As seen for many other enzymes in this pathway, it is active with both the sulfur and selenium analogs. The final step toward selenomethionine biosynthesis could be catalyzed by at least three different types of enzymes if the proteins involved in methionine biosynthesis II also participate in selenomethionine (Se-Met) metabolism. For instance, E.coli has both cobalamin-dependent (2.1.1.13) and cobalamin-independent enzymes (2.1.1.14) that can catalyze the formation of Se-Met [PMID 11078203]. No cobalamin-independent candidates have been found in Arabidopsis. On the other hand, it does have three cobalamin-independent methionine synthases (see 2.1.14) which could also potentially accept selenohomocysteine, but their role in seleno-amino acid biosynthesis has not yet been tested [PMID 15024005]. These seleno-amino acids can be misincorporated during protein synthesis. To prevent this, selenium accumulating or hyperaccumulating plants typically transform them into non-coding seleno-amino acids, such as Se-methylselenocysteine or other related compounds. Non-accumulating plants employ a different strategy and further metabolize these seleno-amino acids into the production of volatile compounds that can be released into the atmosphere [PMID 16307305].
